NAD(+) biosynthesis in Sphingomonas panacisoli

Class: Cofactor biosynthesis. Proteins placed by automatic annotation (unreviewed entries).

Sub-pathway: iminoaspartate from L-aspartate (oxidase route)
Step 1 of 1: L-aspartate oxidase (EC 1.4.3.16). Genes: nadB (FPZ24_16905, A0A5B8LLG7)
  L-aspartate + O2 = iminosuccinate + H2O2 [RHEA:25876]

Sub-pathway: quinolinate from L-kynurenine
Step 2 of 3: kynureninase (EC 3.7.1.3). Genes: kynU (FPZ24_01045, A0A5B8LET9)
  L-kynurenine + H2O = anthranilate + L-alanine + H(+) [RHEA:16813]
  3-hydroxy-L-kynurenine + H2O = 3-hydroxyanthranilate + L-alanine + H(+) [RHEA:25143]

Sub-pathway: quinolinate from iminoaspartate
Step 1 of 1: quinolinate synthase (EC 2.5.1.72). Genes: nadA (FPZ24_06045, A0A5B8LFS7)
  iminosuccinate + dihydroxyacetone phosphate = quinolinate + phosphate + 2 H2O + H(+) [RHEA:25888]

Sub-pathway: nicotinate D-ribonucleotide from quinolinate
Step 1 of 1: nicotinate-nucleotide diphosphorylase (carboxylating) (EC 2.4.2.19). Genes: nadC (FPZ24_06060, A0A5B8LJ08)
  nicotinate beta-D-ribonucleotide + CO2 + diphosphate = quinolinate + 5-phospho-alpha-D-ribose 1-diphosphate + 2 H(+) [RHEA:12733]

Sub-pathway: deamido-NAD(+) from nicotinate D-ribonucleotide
Step 1 of 1: nicotinate-nucleotide adenylyltransferase (EC 2.7.7.18). Genes: nadD (FPZ24_16045, A0A5B8LN10)
  nicotinate beta-D-ribonucleotide + ATP + H(+) = deamido-NAD(+) + diphosphate [RHEA:22860]

Sub-pathway: NAD(+) from deamido-NAD(+) (L-Gln route)
Step 1 of 1: NAD(+) synthase (glutamine-hydrolyzing) (EC 6.3.5.1). Genes: nadE (FPZ24_05900, A0A5B8LG64)
  deamido-NAD(+) + L-glutamine + ATP + H2O = L-glutamate + AMP + diphosphate + NAD(+) + H(+) [RHEA:24384]
